Heme O biosynthesis in Shigella boydii CDC 3083-94

Class: Porphyrin-containing compound metabolism. Proteins placed by automatic annotation (unreviewed entries).

Sub-pathway: heme O from protoheme
Step 1 of 1: heme o synthase (EC 2.5.1.141). Genes: cyoE (SbBS512_E0350, B2U4N2)
  heme b + (2E,6E)-farnesyl diphosphate + H2O = Fe(II)-heme o + diphosphate [RHEA:28070]
